Tp2g25510 targets
Thellungiella parvula, PlantRegMap

Method: promoter scan with the factor's binding motif, no further support

Genes with the motif in their promoter (168):
Tp3g11240, Tp5g16270, Tp6g35340, Tp3g18620, Tp4g04690, Tp5g23330, Tp1g39330, Tp4g21200, Tp3g21310, Tp6g17980, Tp7g13620, Tp1g22110, Tp3g26420, Tp3g27190, Tp2g04030, Tp4g21330, Tp5g22620, Tp7g06470, Tp3g31670, Tp7g22440, Tp3g01600, Tp6g06290, Tp1g06860, Tp2g19180, Tp7g36310,
Tp2g30450, Tp2g25790, Tp2g16950, Tp1g14150, Tp7g02130, Tp1g28560, Tp6g37320, Tp6g26200, Tp7g35740, Tp2g04040, Tp1g39310, Tp7g26660, Tp4g28010, Tp3g27660, Tp7g20790, Tp4g24050, Tp6g26700, Tp7g13330, Tp6g08980, Tp2g16660, Tp2g25270, Tp5g34750, Tp6g05430, Tp6g36140, Tp4g25010,
Tp6g09560, Tp1g36320, Tp7g37200, Tp6g26690, Tp6g13360, Tp7g37130, Tp7g01090, Tp7g18360, Tp6g39660, Tp3g05650, Tp2g26720, Tp3g06200, Tp6g26190, Tp3g02600, Tp5g00280, Tp2g00430, Tp5g26970, Tp6g03090, Tp2g27070, Tp3g08760, Tp2g20800, Tp3g33900, Tp3g30040, Tp1g02980, Tp5g10130,
Tp2g16110, Tp2g22620, Tp3g04970, Tp6g14740, Tp6g27290, Tp1g29070, Tp1g41770, Tp5g14050, Tp7g24760, Tp4g18880, Tp5g30520, Tp6g30690, Tp1g21770, Tp6g18940, Tp3g18110, Tp6g28230, Tp4g13300, Tp7g05300, Tp6g15230, Tp3g33760, Tp4g15710, Tp6g11440, Tp1g23430, Tp7g02120, Tp3g23500,
Tp3g25380, Tp6g30440, Tp2g19290, Tp7g05600, Tp6g32570, Tp4g21250, Tp3g06780, Tp1g01640, Tp1g16740, Tp2g20000, Tp5g02490, Tp2g03270, Tp3g19700, Tp7g35890, Tp5g16000, Tp1g01460, Tp5g03210, Tp2g10340, Tp1g21010, Tp6g18740, Tp4g26770, Tp5g03430, Tp1g01360, Tp4g29780, Tp2g01320,
Tp3g30310, Tp1g16240, Tp6g17990, Tp5g00270, Tp4g12750, Tp7g12330, Tp1g16720, Tp4g11090, Tp1g35840, Tp4g21260, Tp4g14220, Tp7g37460, Tp6g35530, Tp2g07620, Tp7g28060, Tp5g34630, Tp1g16350, Tp7g30180, Tp3g12650, Tp4g13740, Tp6g17360, Tp6g21530, Tp7g37450, Tp7g13080, Tp7g11290,
Tp3g30320, Tp5g25510, Tp2g01800, Tp7g33990, Tp6g02210, Tp6g18150, Tp3g19340, Tp7g36610, Tp7g22770, Tp3g08150, Tp1g01380, Tp3g33550, Tp6g31560, Tp2g03620, Tp3g24570, Tp3g06770, Tp1g13910, Tp7g10210
